Pathway: Proteoglycans in cancer - Ursus americanus (American black bear)
KEGG pathway uar05205
Organism: Ursus americanus (American black bear) (Eukaryotes > Animals > Mammals > Carnivora)
Derived from the reference map by orthology, which does not show that the pathway is active here.
Class: Human Diseases > Cancer: overview

## Interactions and regulation (reference wiring, genes placed by orthology)
- Key: -> activation, -| inhibition, => induced expression, =| repressed expression, --- binding, -+- dissociation, ..> indirect effect, -/- lost interaction, ... state change.
- HPSE ... SDC1
- SDC1 -> MAPK3/MAPK1 (phosphorylation, indirect effect)
- MAPK3/MAPK1 => MMP9; PLAU; PLAUR (indirect effect)
- MMP9 -| SDC1
- ERBB2 -> GRB2
- ERBB2 --- CD44
- CD44 -> VAV2/VAV1/VAV3
- CD44 --- Hyaluronic acid
- VAV2/VAV1/VAV3 -> RAC1
- GRB2 -> HRAS group (HRAS, KRAS, NRAS, RRAS, RRAS2, MRAS) (indirect effect)
- HRAS group -> BRAF/RAF1/ARAF
- BRAF/RAF1/ARAF -> MAP2K1/MAP2K2 (phosphorylation)
- MAP2K1/MAP2K2 -> MAPK3/MAPK1 (phosphorylation)
- SRC -> CTTN/HCLS1 (phosphorylation)
- COL1A1/COL1A2 -> ITGA2/ITGB1
- VTN -> ITGAV/ITGB3
- VTN --- Heparan sulfate
- Heparan sulfate --- ITGA2/ITGB1
- SDC1 -> ITGAV/ITGB3
- CD44 --- CDC42/123803163 [CDC42]; IQGAP1
- IQGAP1 -> MAPK3/MAPK1
- MAPK3/MAPK1 phosphorylates ELK1 and ESR1
- ESR1 => CCND1
- ELK1 => CCND1
- CDC42/123803163 [CDC42] -> PAK1
- PAK1 --- FLNA; TIAM1
- TIAM1 -> RAC1
- RAC1 ..> PAK1
- the complex of CDC42/123803163 [CDC42] + IQGAP1 --- ACTG1/ACTB
- FN1 --- Heparan sulfate
- FN1 -> ITGAV/ITGB5
- Binding domain for HGF in heparin/heparan sulfate --- HGF
- HGF -> MET
- MET -> GAB1; GRB2
- BRAF/RAF1/ARAF -> MAPK3/MAPK1 (phosphorylation, indirect effect)
- GAB1 -> PIK3CD group (PIK3CD, PIK3CA, PIK3CB, PIK3R2, PIK3R3, PIK3R1)
- PIK3CD group -> AKT2/AKT3/AKT1 (phosphorylation, indirect effect)
- CD44 -> TIAM1; ARHGEF1; ARHGEF12
- ARHGEF12 -> RHOA
- RHOA -> PLCE1
- PLCE1 ..> ITPR1/ITPR2/ITPR3
- ITPR1/ITPR2/ITPR3 -> CAMK2G group (CAMK2G, CAMK2B, CAMK2D, CAMK2A) (indirect effect)
- CAMK2G group phosphorylates FLNA
- ARHGEF1 --- RHOA
- RHOA --- ROCK1/ROCK2
- ROCK1/ROCK2 ..> ANK1/ANK2/ANK3
- ROCK1/ROCK2 -> GAB1; SLC9A1; PPP1CA group (PPP1CA, PPP1CC, PPP1CB, PPP1R12A, PPP1R12B, PPP1R12C, 123795174 [PPP1C]) (phosphorylation)
- ANK1/ANK2/ANK3 --- TIAM1
- FN1 -> ITGA5/ITGB1
- SDC1 -> WNT1
- WNT1 -> FZD2 group (FZD2, FZD3, FZD4, FZD8, FZD5, FZD6, FZD1, FZD7, FZD10, FZD9)
- FZD2 group -> CTNNB1 (indirect effect)
- EZR -> ACTG1/ACTB
- CD44 --- ANK1/ANK2/ANK3
- ANK1/ANK2/ANK3 -> ITPR1/ITPR2/ITPR3
- CD44 --- NANOG; TWIST1/TWIST2
- NANOG --- the complex of DDX5 + DROSHA; STAT3
- RDX -> ACTG1/ACTB
- MSN -> ACTG1/ACTB
- FN1 --- Binding domain for FGF2 in heparin/heparan sulfate
- FN1 -> SDC4
- Binding domain for FGF2 in heparin/heparan sulfate --- FGF2
- FGF2 -> FGFR1
- FGFR1 -> FRS2; PLCG1/PLCG2
- PLCG1/PLCG2 -> PRKCA/PRKCB/PRKCG (indirect effect)
- FRS2 -> the complex of GRB2 + PTPN11/123792708 [PTPN11] (indirect effect)
- the complex of GRB2 + PTPN11/123792708 [PTPN11] -> SOS2/SOS1
- SOS2/SOS1 -> HRAS group
- HRAS group -> MAPK3/MAPK1 (phosphorylation, indirect effect)
- ITGA5/ITGB1 -> SRC
- SRC -> PTK2
- SDC4 -> PRKCA; NUDT16L1; PXN; PTK2
- the complex of EGFR + CAV1/CAV2/CAV3 ..> CD63
- Binding domain for FGF2 in heparin/heparan sulfate --- HBEGF
- FGFR1 -> MAPK3/MAPK1 (phosphorylation, indirect effect)
- HBEGF -> EGFR
- EGFR -> MAPK3/MAPK1 (phosphorylation, indirect effect)
- GPC1 -> HBEGF; FGF2
- DCN --- IGF1; EGFR; the complex of TLR2 + TLR4; ERBB2/ERBB3/ERBB4; MET
- DCN -| TGFB1
- IGF1 --- IGF1R
- IGF1R -> PIK3CD group (phosphorylation)
- PIK3CD group -> PDPK1 (indirect effect)
- AKT2/AKT3/AKT1 -> MTOR (indirect effect)
- MTOR -> RPS6KB1/RPS6KB2 (phosphorylation)
- RPS6KB1/RPS6KB2 -> the complex of EIF4B + RPS6 group (RPS6, 123778830 [RP-S6e], 123785980 [RP-S6e], 123793519 [RP-S6e])
- PDPK1 -> RPS6KB1/RPS6KB2 (indirect effect)
- EGFR -> CASP3; MAPK3/MAPK1 (indirect effect)
- MAPK3/MAPK1 => CDKN1A (indirect effect)
- ERBB2/ERBB3/ERBB4 -| CTNNB1; MYC; HIF1A (indirect effect)
- MYC => TFAP4
- TFAP4 -| CDKN1A
- CTNNB1 => VEGFA
- HIF1A => VEGFA
- the complex of TLR2 + TLR4 => PDCD4; TNF; IL12B (indirect effect)
- MET --- CBL
- CBL -| MYC; CTNNB1; HIF1A (indirect effect)
- CBL => TIMP3; THBS1 (indirect effect)
- THBS1 -| MMP2; MMP9
- MMP2 -| VEGFA
- VEGFA -| KDR
- MMP9 -| VEGFA
- TIMP3 -| MMP2; MMP9
- Heparan sulfate --- WNT1 group (WNT1, WNT2, WNT2B, WNT3A, WNT3, WNT4, WNT5B, WNT5A, WNT6, WNT7B, WNT7A, WNT8A, WNT8B, WNT9A, WNT9B, WNT10A, WNT10B, WNT11, WNT16)
- WNT1 group -> FZD2 group
- GPC3 -> IGF2; WNT1 group
- IGF2 -> IGF1R
- IGF1R -> MAPK3/MAPK1 (phosphorylation, indirect effect)
- SHH/IHH --- Heparan sulfate
- SHH/IHH -> GPC3
- SHH/IHH -+- PTCH1
- PTCH1 --- SMO
- LUM -> FASLG
- LUM -| MDM2; TGFB2
- FASLG -> FAS
- TGFB2 -> SMAD2 (phosphorylation, indirect effect)
- MDM2 -| TP53
- HSPG2 -> ITGA2/ITGB1; VEGFA
- HSPG2 ... HSPG2
- ITGA2/ITGB1 -> PTPN6; PRKACB/PRKACA
- PTPN6 -| KDR (dephosphorylation)
- PRKACB/PRKACA -> PTK2 (phosphorylation)
- PTK2 -> MAPK13 group (MAPK13, MAPK14, MAPK12, MAPK11)
- MAPK13 group -> HSPB2 (phosphorylation)
- VEGFA -> KDR
- Heparan sulfate --- VEGFA

## Genes
- WNT2 (123789031): protein Wnt-2 [K00182]
- WNT2B (123795067): protein Wnt-2b [K00182]
- WNT3A (123797350): LOW QUALITY PROTEIN: protein Wnt-3a [K00312]
- WNT3 (123803212): proto-oncogene Wnt-3 [K00312]
- WNT4 (123782322): protein Wnt-4 isoform X1 [K00408]
- WNT5B (123778248): protein Wnt-5b [K00444]
- WNT5A (123798771): protein Wnt-5a [K00444]
- WNT6 (123779462): protein Wnt-6 [K00445]
- WNT7B (123780840): protein Wnt-7b [K00572]
- WNT7A (123802020): protein Wnt-7a [K00572]
- WNT8A (123790582): protein Wnt-8a [K00714]
- WNT8B (123795867): protein Wnt-8b [K00714]
- PIK3CD (123779078): phosphatidylinositol 4,5-bisphosphate 3-kinase catalytic subunit delta isoform isoform X1 [K00922; EC 2.7.1.153]
- PIK3CA (123786407): phosphatidylinositol 4,5-bisphosphate 3-kinase catalytic subunit alpha isoform [K00922; EC 2.7.1.153]
- PIK3CB (123788422): phosphatidylinositol 4,5-bisphosphate 3-kinase catalytic subunit beta isoform isoform X1 [K00922; EC 2.7.1.153]
- WNT9A (123797351): protein Wnt-9a isoform X1 [K01064]
- WNT9B (123803160): protein Wnt-9b [K01064]
- PLCG1 (123796994): 1-phosphatidylinositol 4,5-bisphosphate phosphodiesterase gamma-1 isoform X1 [K01116; EC 3.1.4.11]
- PLAU (123783022): urokinase-type plasminogen activator [K01348; EC 3.4.21.73]
- WNT10A (123779460): protein Wnt-10a [K01357]
- WNT10B (123794643): protein Wnt-10b [K01357]
- LOC123781427 (123781427): procathepsin L [K01365; EC 3.4.22.15]
- LOC123781454 (123781454): procathepsin L-like [K01365; EC 3.4.22.15]
- LOC123781455 (123781455): procathepsin L-like [K01365; EC 3.4.22.15]
- WNT11 (123804241): protein Wnt-11 [K01384]
- MMP2 (123798414): 72 kDa type IV collagenase [K01398; EC 3.4.24.24]
- MMP9 (123797065): matrix metalloproteinase-9 [K01403; EC 3.4.24.35]
- WNT16 (123789562): protein Wnt-16 [K01558]
- CTNNB1 (123792803): catenin beta-1 [K02105]
- CASP3 (123784520): caspase-3 [K02187; EC 3.4.22.56]
- FZD2 (123802992): frizzled-2 [K02235]
- FZD3 (123777397): frizzled-3 [K02329]
- FZD4 (123803840): frizzled-4 [K02354]
- FZD8 (123784863): frizzled-8 [K02375]
- FZD5 (123798254): frizzled-5 [K02375]
- FZD6 (123797814): frizzled-6 [K02376]
- FZD1 (123789304): frizzled-1 [K02432]
- FZD7 (123798210): frizzled-7 [K02432]
- PIK3R2 (123779926): phosphatidylinositol 3-kinase regulatory subunit beta [K02649]
- PIK3R3 (123793748): phosphatidylinositol 3-kinase regulatory subunit gamma isoform X1 [K02649]
- PIK3R1 (123800228): phosphatidylinositol 3-kinase regulatory subunit alpha isoform X1 [K02649]
- PRKCA (123803224): protein kinase C alpha type isoform X1 [K02677; EC 2.7.11.13]
- HRAS (123775506): GTPase HRas isoform X1 [K02833]
- FZD10 (123780512): frizzled-10 [K02842]
- FZD9 (123784748): frizzled-9 [K02842]
- 123778830: small subunit ribosomal protein S6e [K02991]
- RPS6 (123781308): 40S ribosomal protein S6 [K02991]
- 123785980: small subunit ribosomal protein S6e [K02991]
- 123793519: small subunit ribosomal protein S6e [K02991]
- SOS2 (123793291): son of sevenless homolog 2 isoform X1 [K03099]
- SOS1 (123799809): son of sevenless homolog 1 isoform X1 [K03099]
- TNF (123791076): tumor necrosis factor [K03156]
- WNT1 (123794641): proto-oncogene Wnt-1 [K03209]
- EIF4B (123794714): eukaryotic translation initiation factor 4B isoform X1 [K03258]
- DROSHA (123785445): ribonuclease 3 isoform X1 [K03685; EC 3.1.26.3]
- PLAUR (123776698): plasminogen activator, urokinase receptor [K03985]
- PRKACB (123795272): cAMP-dependent protein kinase catalytic subunit beta isoform X1 [K04345; EC 2.7.11.11]
- PRKACA (123801768): cAMP-dependent protein kinase catalytic subunit alpha [K04345; EC 2.7.11.11]
- EGFR (123786270): epidermal growth factor receptor isoform X1 [K04361; EC 2.7.10.1]
- FGFR1 (123780346): fibroblast growth factor receptor 1 isoform X1 [K04362; EC 2.7.10.1]
- GRB2 (123802938): growth factor receptor-bound protein 2 [K04364]
- BRAF (123788872): serine/threonine-protein kinase B-raf isoform X1 [K04365; EC 2.7.11.1]
- RAF1 (123802053): RAF proto-oncogene serine/threonine-protein kinase isoform X1 [K04366; EC 2.7.11.1]
- MAP2K1 (123800861): dual specificity mitogen-activated protein kinase kinase 1 isoform X1 [K04368; EC 2.7.12.2]
- MAP2K2 (123796818): dual specificity mitogen-activated protein kinase kinase 2 [K04369; EC 2.7.12.2]
- MAPK3 (123784602): mitogen-activated protein kinase 3 [K04371; EC 2.7.11.24]
- MAPK1 (123795639): mitogen-activated protein kinase 1 [K04371; EC 2.7.11.24]
- ELK1 (123787940): LOW QUALITY PROTEIN: ETS domain-containing protein Elk-1 [K04375]
- MYC (123801908): myc proto-oncogene protein [K04377]
- FASLG (123803052): tumor necrosis factor ligand superfamily member 6 [K04389]
- FAS (123795545): tumor necrosis factor receptor superfamily member 6 [K04390]
- RAC1 (123802589): ras-related C3 botulinum toxin substrate 1 [K04392]
- CDC42 (123782153): cell division control protein 42 homolog isoform X1 [K04393]
- 123803163: cell division control protein 42 homolog [K04393]
- PAK1 (123804163): serine/threonine-protein kinase PAK 1 [K04409; EC 2.7.11.1]
- FLNA (123787808): LOW QUALITY PROTEIN: filamin-A [K04437]
- MAPK13 (123776209): mitogen-activated protein kinase 13 [K04441; EC 2.7.11.24]
- MAPK14 (123776212): mitogen-activated protein kinase 14 isoform X1 [K04441; EC 2.7.11.24]
- MAPK12 (123803776): mitogen-activated protein kinase 12 [K04441; EC 2.7.11.24]
- MAPK11 (123803793): mitogen-activated protein kinase 11 [K04441; EC 2.7.11.24]
- TP53 (123792132): cellular tumor antigen p53 [K04451]
- AKT2 (123784096): RAC-beta serine/threonine-protein kinase isoform X1 [K04456; EC 2.7.11.1]
- AKT3 (123791373): RAC-gamma serine/threonine-protein kinase isoform X1 [K04456; EC 2.7.11.1]
- AKT1 (123793473): RAC-alpha serine/threonine-protein kinase isoform X1 [K04456; EC 2.7.11.1]
- SMAD2 (123787367): mothers against decapentaplegic homolog 2 isoform X1 [K04500]
- CCND1 (123778441): G1/S-specific cyclin-D1 [K04503]
- RHOA (123780073): transforming protein RhoA [K04513]
- ROCK1 (123782085): rho-associated protein kinase 1 isoform X1 [K04514; EC 2.7.11.39]
- CAMK2G (123782837): calcium/calmodulin-dependent protein kinase type II subunit gamma isoform X1 [K04515; EC 2.7.11.17]
- CAMK2B (123789460): calcium/calmodulin-dependent protein kinase type II subunit beta isoform X1 [K04515; EC 2.7.11.17]
- CAMK2D (123793341): calcium/calmodulin-dependent protein kinase type II subunit delta isoform X1 [K04515; EC 2.7.11.17]
- CAMK2A (123803651): calcium/calmodulin-dependent protein kinase type II subunit alpha isoform X1 [K04515; EC 2.7.11.17]
- DCN (123780775): decorin [K04660]
- RPS6KB1 (123777184): ribosomal protein S6 kinase beta-1 isoform X1 [K04688; EC 2.7.11.1]
- RPS6KB2 (123778404): ribosomal protein S6 kinase beta-2 isoform X1 [K04688; EC 2.7.11.1]
- STAT3 (123781851): signal transducer and activator of transcription 3 isoform X1 [K04692]
- CBL (123792654): E3 ubiquitin-protein ligase CBL [K04707; EC 2.3.2.27]
- ITPR1 (123799165): inositol 1,4,5-trisphosphate receptor type 1 isoform X1 [K04958]
- ITPR2 (123801684): inositol 1,4,5-trisphosphate receptor type 2 [K04959]
- ITPR3 (123790908): inositol 1,4,5-trisphosphate receptor type 3 [K04960]
- ERBB2 (123779529): receptor tyrosine-protein kinase erbB-2 isoform X1 [K05083; EC 2.7.10.1]
- ERBB3 (123787262): receptor tyrosine-protein kinase erbB-3 [K05084; EC 2.7.10.1]
- ERBB4 (123798269): receptor tyrosine-protein kinase erbB-4 isoform X1 [K05085; EC 2.7.10.1]
- IGF1R (123790797): insulin-like growth factor 1 receptor isoform X1 [K05087; EC 2.7.10.1]
- KDR (123803979): vascular endothelial growth factor receptor 2 isoform X1 [K05098; EC 2.7.10.1]
- MET (123789034): hepatocyte growth factor receptor isoform X1 [K05099; EC 2.7.10.1]
- IL12B (123788629): interleukin-12 subunit beta [K05425]
- VEGFA (123796996): vascular endothelial growth factor A [K05448]
- IGF1 (123780774): insulin-like growth factor I isoform X1 [K05459]
- HGF (123789349): hepatocyte growth factor isoform X1 [K05460]
- ACTG1 (123777926): actin, cytoplasmic 2 [K05692]
- ACTB (123802532): actin, cytoplasmic 1 [K05692]
- PTPN6 (123781556): tyrosine-protein phosphatase non-receptor type 6 isoform X1 [K05697; EC 3.1.3.48]
- SRC (123796968): proto-oncogene tyrosine-protein kinase Src [K05704; EC 2.7.10.2]
- FN1 (123798278): fibronectin isoform X1 [K05717]
- ITGB1 (123784876): integrin beta-1 isoform X1 [K05719]
- PTK2 (123779697): focal adhesion kinase 1 isoform X1 [K05725; EC 2.7.10.2]
- VAV2 (123775750): guanine nucleotide exchange factor VAV2 isoform X1 [K05730]
- VAV1 (123779019): proto-oncogene vav [K05730]
- VAV3 (123795136): guanine nucleotide exchange factor VAV3 [K05730]
- TIAM1 (123784191): rho guanine nucleotide exchange factor TIAM1 isoform X1 [K05731]
- SLC9A1 (123782222): sodium/hydrogen exchanger 1 [K05742]
- PXN (123788286): paxillin isoform X1 [K05760]
- RDX (123792543): radixin isoform X1 [K05762]
- MSN (123791277): moesin [K05763]
- PLCG2 (123791349): 1-phosphatidylinositol 4,5-bisphosphate phosphodiesterase gamma-2 isoform X1 [K05859; EC 3.1.4.11]
- PLCE1 (123800384): 1-phosphatidylinositol 4,5-bisphosphate phosphodiesterase epsilon-1 isoform X1 [K05860; EC 3.1.4.11]
- CTTN (123778390): src substrate cortactin isoform X1 [K06106]
- HCLS1 (123802190): hematopoietic lineage cell-specific protein isoform X1 [K06106]
- PTCH1 (123781394): protein patched homolog 1 isoform X1 [K06225]
- SMO (123788966): smoothened homolog isoform X1 [K06226]
- COL1A1 (123776788): collagen alpha-1(I) chain isoform X1 [K06236]
- COL1A2 (123789274): collagen alpha-2(I) chain [K06236]
- VTN (123776873): vitronectin [K06251]
- HSPG2 (123782114): LOW QUALITY PROTEIN: basement membrane-specific heparan sulfate proteoglycan core protein [K06255]
- CD44 (123799422): LOW QUALITY PROTEIN: CD44 antigen [K06256]
- SDC1 (123802614): syndecan-1 [K06257]
- PPP1CA (123778467): serine/threonine-protein phosphatase PP1-alpha catalytic subunit [K06269; EC 3.1.3.16]
- PPP1CC (123779126): serine/threonine-protein phosphatase PP1-gamma catalytic subunit [K06269; EC 3.1.3.16]
- 123795174: serine/threonine-protein phosphatase PP1-gamma catalytic subunit [K06269; EC 3.1.3.16]
- PPP1CB (123799882): serine/threonine-protein phosphatase PP1-beta catalytic subunit [K06269; EC 3.1.3.16]
- PPP1R12A (123780848): protein phosphatase 1 regulatory subunit 12A isoform X1 [K06270]
- PDPK1 (123783746): 3-phosphoinositide-dependent protein kinase 1 [K06276; EC 2.7.11.1]
- CAV1 (123789035): caveolin-1 isoform X1 [K06278]
- ITGA2 (123803701): integrin alpha-2 [K06481]
- ITGA5 (123794668): integrin alpha-5 [K06484]
- ITGAV (123798116): integrin alpha-V isoform X1 [K06487]
- ITGB3 (123803040): integrin beta-3 [K06493]
- CD63 (123787281): CD63 antigen [K06497]
- ITGB5 (123802198): integrin beta-5 isoform X1 [K06588]
- CDKN1A (123779575): cyclin-dependent kinase inhibitor 1 [K06625]
- MDM2 (123787146): E3 ubiquitin-protein ligase Mdm2 isoform X1 [K06643; EC 2.3.2.27]
- MTOR (123779112): LOW QUALITY PROTEIN: serine/threonine-protein kinase mTOR [K07203; EC 2.7.11.1]
- PTPN11 (123778834): tyrosine-protein phosphatase non-receptor type 11 isoform X1 [K07293; EC 3.1.3.48]
- 123792708: tyrosine-protein phosphatase non-receptor type 11-like [K07293; EC 3.1.3.48]
- ARHGEF12 (123792667): rho guanine nucleotide exchange factor 12 isoform X1 [K07532]
- KRAS (123801699): GTPase KRas isoform X1 [K07827]
- NRAS (123795037): GTPase NRas [K07828]
- RRAS (123776255): ras-related protein R-Ras isoform X1 [K07829]
- RRAS2 (123791661): ras-related protein R-Ras2 isoform X1 [K07830]
- MRAS (123788418): ras-related protein M-Ras isoform X1 [K07831]
- HPSE (123787859): heparanase isoform X1 [K07964; EC 3.2.1.166]
- EZR (123797494): ezrin isoform X1 [K08007]
- GPC1 (123790005): glypican 1 [K08107]
- GPC3 (123796746): glypican 3 [K08109]
- LUM (123780860): lumican [K08122]
- HIF1A (123800588): hypoxia-inducible factor 1-alpha isoform X1 [K08268]
- HBEGF (123790277): proheparin-binding EGF-like growth factor [K08523]
- ESR1 (123797461): estrogen receptor [K08550]
- ARAF (123786515): serine/threonine-protein kinase A-Raf [K08845; EC 2.7.11.1]
- TWIST1 (123789589): twist [K09069]
- TWIST2 (123790109): twist [K09069]
- TFAP4 (123783277): transcription factor AP-4 [K09108]
- ANK2 (123793343): ankyrin-2 [K09255]
- ANK3 (123783135): ankyrin-3 [K09259]
- HOXD10 (123798064): homrobox protein Hox-D10 [K09295]
- HSPB2 (123792559): heat shock protein beta-2 [K09543]
- GAB1 (123793251): GRB2-associated-binding protein 1 isoform X1 [K09593]
- TLR2 (123793207): toll-like receptor 2 [K10159]
- TLR4 (123788027): toll-like receptor 4 [K10160]
- NANOG (123781549): homeobox protein Nanog [K10164]
- ANK1 (123780304): ankyrin-1 [K10380]
- SHH (123788743): sonic hedgehog protein [K11988]
- IHH (123779461): indian hedgehog [K11989]
- PPP1R12B (123785739): protein phosphatase 1 regulatory subunit 12B isoform X1 [K12329]
- ARHGEF1 (123778847): rho guanine nucleotide exchange factor 1 isoform X1 [K12330]
- FRS2 (123787139): fibroblast growth factor receptor substrate 2 [K12461]
- DDX5 (123803237): probable ATP-dependent RNA helicase DDX5 [K12823; EC 5.6.2.7]
- CAV2 (123789036): caveolin-2 [K12958]
- CAV3 (123799238): caveolin-3 [K12959]
- TGFB1 (123781846): transforming growth factor beta-1 proprotein isoform X1 [K13375]
- TGFB2 (123800112): transforming growth factor beta-2 proprotein isoform X1 [K13376]
- IGF2 (123775501): insulin-like growth factor II isoform X1 [K13769]
- SDC4 (123797030): syndecan 4 [K16338]
- IQGAP1 (123802462): ras GTPase-activating-like protein IQGAP1 [K16848]
- THBS1 (123804137): thrombospondin-1 [K16857]
- PDCD4 (123795957): programmed cell death protein 4 [K16865]
- TIMP3 (123780616): metalloproteinase inhibitor 3 [K16866]
- NUDT16L1 (123783497): NUDT16-like protein 1 [K16867]
- ROCK2 (123778572): rho-associated protein kinase 2 isoform X1 [K17388; EC 2.7.11.39]
- PPP1R12C (123786950): protein phosphatase 1 regulatory subunit 12C isoform X1 [K17457]
- FGF2 (123793143): LOW QUALITY PROTEIN: fibroblast growth factor 2 [K18497]
- PRKCB (123778823): protein kinase C beta type isoform X1 [K19662; EC 2.7.11.13]
- PRKCG (123786995): protein kinase C gamma type [K19663; EC 2.7.11.13]
